Bacterial secretion system - Bradyrhizobium guangzhouense
KEGG pathway bgz03070
Organism: Bradyrhizobium guangzhouense (Prokaryotes > Bacteria > Alphaproteobacteria > Bradyrhizobium)
Genes are placed on KEGG's reference pathway by orthology. The organism may not use every step.
Only part of this genome's gene assignments is listed here.
Class: Environmental Information Processing > Membrane transport

Genes
- gspD (XH91_11500): general secretion pathway protein D [K02453]
- gspD (XH91_37390): general secretion pathway protein D [K02453]
- XH91_11505: type II/IV secretion system protein [K02454; EC 7.4.2.8]
- XH91_37335: type II/IV secretion system protein [K02454; EC 7.4.2.8]
- gspG (XH91_11515): general secretion pathway protein G [K02456]
- gspG (XH91_37345): general secretion pathway protein G [K02456]
- XH91_03825: preprotein translocase subunit SecA [K03070; EC 7.4.2.8]
- secF (XH91_17195): preprotein translocase subunit SecF [K03074]
- XH91_02170: signal recognition particle protein [K03106; EC 3.6.5.4]
- tatB (XH91_17140): sec-independent protein translocase protein TatB [K03117]
- tatC (XH91_17145): sec-independent protein translocase protein TatC [K03118]
- yajC (XH91_17185): preprotein translocase subunit YajC [K03210]
- XH91_34635: EscN/YscN/HrcN family type III secretion system ATPase [K03224; EC 7.4.2.8]
- XH91_23985: transporter [K12340]
